Organism: Sulfitobacter mediterraneus. Proteins placed by automatic annotation (unreviewed entries).

Sub-pathway: 5-aminolevulinate from glycine
Step 1 of 1: 5-aminolevulinate synthase (EC 2.3.1.37). Genes: PM02_09235 (A0A061SVN0)
  succinyl-CoA + glycine + H(+) = 5-aminolevulinate + CO2 + CoA [RHEA:12921]

Sub-pathway: coproporphyrinogen-III from 5-aminolevulinate
Step 1 of 4: porphobilinogen synthase (EC 4.2.1.24). Genes: PM02_08465 (A0A061SNT8)
  2 5-aminolevulinate = porphobilinogen + 2 H2O + H(+) [RHEA:24064]
Step 2 of 4: hydroxymethylbilane synthase (EC 2.5.1.61). Genes: hemC (PM02_17400, A0A061SQ86)
  4 porphobilinogen + H2O = hydroxymethylbilane + 4 NH4(+) [RHEA:13185]
Step 4 of 4: uroporphyrinogen decarboxylase (EC 4.1.1.37). Genes: hemE (PM02_17405, A0A061SQU1)
  uroporphyrinogen III + 4 H(+) = coproporphyrinogen III + 4 CO2 [RHEA:19865]

Sub-pathway: protoporphyrinogen-IX from coproporphyrinogen-III (AdoMet route)
Step 1 of 1: coproporphyrinogen dehydrogenase (EC 1.3.98.3). Genes: PM02_09530 (A0A061SUW1)
  coproporphyrinogen III + 2 S-adenosyl-L-methionine = protoporphyrinogen IX + 2 5'-deoxyadenosine + 2 L-methionine + 2 CO2 [RHEA:15425]

Sub-pathway: protoporphyrin-IX from protoporphyrinogen-IX
Step 1 of 1. Genes: PM02_06220 (A0A061SVZ5)
  protoporphyrinogen IX + 3 A = protoporphyrin IX + 3 AH2 [RHEA:62000]

Pathway: protoporphyrin-IX biosynthesis (porphyrin-containing compound metabolism) in Sulfitobacter mediterraneus.
